MapMan bin: Redox homeostasis > glutathione-based redox regulation > glutathione degradation > deaminated-glutathione amidase
Species: Secale cereale
Database: MapMan bin assignment (PLAZA 5.0)
Identifier: 10.3.2.3
Parent bin: Redox homeostasis > glutathione-based redox regulation > glutathione degradation

Genes assigned to this bin (1):
- GWHGASIY025071
